tyrosine degradation

Organism: Solanum tuberosum
Source: PotatoCyc_SGN Gramene table (computationally predicted pathway/genome database)

Identifier: TYRFUMCAT-PWY
Synonyms: tyrosine fumarate catabolism
Pathway class: L-tyrosine Degradation
Evidence in the reference record: computational

Summary (from the reference record of this pathway):
This pathway of L-tyrosine degradation has been characterized in mammals, some bacteria, and the fungi Aspergillus nidulans and Aspergillus fumigatus [PMID 9734339, 7568087, 15262943, 19028908] and reviewed in [PMID 15581571] and [PMID 11567547]. L-Phenylalanine degradation shares this pathway after its initial hydroxylation to L-tyrosine (see MetaCyc pathway L-phenylalanine degradation I (aerobic)). Aspergillus nidulans also degrades phenylacetate via 2-hydroxyphenylacetate to homogentisate using this pathway [PMID 7673153]. The pathway ends in intermediates of central metabolism, as indicated by the pathway links. Deficiencies of enzymes in this pathway have been associated with several human genetic disorders (as indicated in the comments for the individual enzymes in this pathway). Homogentisate is a central intermediate. In addition to being further catabolized, it can also be a biosynthetic precursor for melanins (in [PMID 8071207]), and is used by higher plants in the biosynthesis of plastoquinone and tocopherols (in [PMID 15157070] and reviewed in [PMID 15581571]) (see MetaCyc pathways plastoquinol-9 biosynthesis I and vitamin E biosynthesis (tocopherols)).

This pathway does not occur in Escherichia coli and Salmonella, which cannot utilize L-tyrosine as a carbon and energy source (McFall, E. and Newman E. G. in [Neidhardt87]). The pathway is also lacking in the yeast Saccharomyces cerevisiae which uses a limited number of carbon sources for growth, but can use most amino acids as sole nitrogen source (in [PMID 15933030]) (see MetaCyc pathways L-phenylalanine degradation II (anaerobic) and L-phenylalanine degradation III).

A variation of this pathway has been reported in some Gram positive bacteria that can degrade L-tyrosine via 2,5-dihydroxyphenylacetate (homoprotocatechuate), rather than homogentisate, to pyruvate and succinate [PMID 931949, 20216]. Another variation has been shown in the gram positive bacterium Nocardia sp. 239 which can degrade L-tyrosine to homogentisate via p-hydroxyphenylpyruvate, p-hydroxyphenylacetaldehyde, and p-hydroxyphenylacetate. D- and L-phenylalanine were similarly degraded by this organism via the corresponding non-hydroxylated compounds [deBoer88a]. There is also evidence that the yeast Yarrowia lipolytica can degrade tyrosine to homogentisate through these intermediates [PMID 11472920]. Among the archaea, however, there is little information regarding aromatic amino acid degradation, even in the well studied hyperthermophile Pyrococcus furiosus (in [PMID 15803651]), although a preliminary pathway has been proposed [PMID 8206994].

Reactions in order:
1. L-tyrosine + 2-oxoglutarate <=> 3-(4-hydroxyphenyl)pyruvate + L-glutamate (EC 2.6.1.1, 2.6.1.57, 2.6.1.5, 2.6.1.27; TYROSINE-AMINOTRANSFERASE-RXN)
   enzyme: TYROSINE AMINOTRANSFERASE, encoded by SGNU271718, SGNU271720, SGNU272446, SGNU271719, SGNU272447
2. 3-(4-hydroxyphenyl)pyruvate + dioxygen => CO2 + homogentisate (EC 1.13.11.27; 4-HYDROXYPHENYLPYRUVATE-DIOXYGENASE-RXN)
   no enzyme is linked to this step in the database
3. dioxygen + homogentisate => H+ + 4-maleyl-acetoacetate (EC 1.13.11.5; HOMOGENTISATE-12-DIOXYGENASE-RXN)
   no enzyme is linked to this step in the database
4. 4-maleyl-acetoacetate => 4-fumaryl-acetoacetate (EC 5.2.1.2; MALEYLACETOACETATE-ISOMERASE-RXN)
   no enzyme is linked to this step in the database
5. 4-fumaryl-acetoacetate + H2O => fumarate + acetoacetate + H+ (EC 3.7.1.2; FUMARYLACETOACETASE-RXN)
   enzyme: FUMARYLACETOACETATE HYDROLASE, encoded by SGNU290010, SGNU271822, SGNU290009, SGNU278057, SGNU290011

Genes (10): SGNU271718, SGNU271720, SGNU272446, SGNU271719, SGNU272447, SGNU290010, SGNU271822, SGNU290009, SGNU278057, SGNU290011
